Organism: Cucumis sativus L.
Source: MapMan bin assignment (PLAZA 5.0)

Genes assigned to this bin (1):
- CsaV3_1G029510

MapMan bin: Protein translocation > chloroplast > thylakoid membrane Sec1 translocation system > component SecY1
Identifier: 23.1.5.2
Parent bin: Protein translocation > chloroplast > thylakoid membrane Sec1 translocation system
